Organism: Quercus lobata
Source: MapMan bin assignment (PLAZA 5.0)

Genes assigned to this bin (1):
- LOC115954319 (membrane magnesium transporter-like protein)

MapMan bin: Solute transport > channels > magnesium cation transporter (MMgT)
Identifier: 24.3.13
Parent bin: Solute transport > channels
